# RNA processing > RNA modification > mRNA methylation > adenosine N6-methylation > adenosine N6-methyltransferase complex

Organism: Beta vulgaris subsp. vulgaris
Source: MapMan bin assignment (MapMan store resource 534)

RNA processing > RNA modification > mRNA methylation > adenosine N6-methylation > adenosine N6-methyltransferase complex > component MTA (1):
- bv5_103730_enox

RNA processing > RNA modification > mRNA methylation > adenosine N6-methylation > adenosine N6-methyltransferase complex > component MTB (1):
bv3_054970_hfjn

RNA processing > RNA modification > mRNA methylation > adenosine N6-methylation > adenosine N6-methyltransferase complex > regulatory component FIP37 (1):
- bv5_117690_arcy

RNA processing > RNA modification > mRNA methylation > adenosine N6-methylation > adenosine N6-methyltransferase complex > regulatory component VIR (1):
bv5_110090_noir

Identifier: 16.2.5.1.1
Parent bin: RNA processing > RNA modification > mRNA methylation > adenosine N6-methylation
Child terms with annotated genes: RNA processing > RNA modification > mRNA methylation > adenosine N6-methylation > adenosine N6-methyltransferase complex > component MTA (1); RNA processing > RNA modification > mRNA methylation > adenosine N6-methylation > adenosine N6-methyltransferase complex > component MTB (1); RNA processing > RNA modification > mRNA methylation > adenosine N6-methylation > adenosine N6-methyltransferase complex > regulatory component FIP37 (1); RNA processing > RNA modification > mRNA methylation > adenosine N6-methylation > adenosine N6-methyltransferase complex > regulatory component VIR (1)
